One subsystem of AGORA2 Dyadobacter beijingensis DSM 21582, a genome-scale metabolic model of Dyadobacter beijingensis DSM 21582, version 2.01: 9 reactions and 21 genes.

- 3,4-Dihydroxymandelaldehyde + H+ + NADH <-> 3,4-Dihydroxyphenylethyleneglycol + NAD+ in the cytosol. 3, 4-Dihydroxyphenylethyleneglycol:NAD+ Oxidoreductase (EC 1.1.1.1), encoded by g.29596.CDS.4374 or g.29596.CDS.4641 or g.29596.CDS.5898 or g.29596.CDS.4756.
- 5-Carboxymethyl-2-hydroxymuconate <-> 5-Carboxy-2-oxohept-3-enedioate in the cytosol. 5 carboxymethyl 2 hydroxymuconate delta isomerase (EC 5.3.3.10), encoded by g.29596.CDS.897 or g.29596.CDS.3691.
- 2,4-Dihydroxyhept-2-enedioate -> Pyruvate + Succinic semialdehyde in the cytosol. 2,4-dihydroxyhept-2-ene-1,7-dioic acid aldolase (EC 4.1.2.52), encoded by g.29596.CDS.3983 or g.29596.CDS.1081.
- L-Arogenate + NAD+ <-> CO2 + NADH + L-tyrosine in the cytosol. Arogenate dehydrogenase (NAD+) (EC 1.3.1.43), encoded by 1121482.3.peg.167.
- 2-Oxoglutarate + L-tyrosine <-> 3-(4-hydroxyphenyl)pyruvate + L-glutamate in the cytosol. Tyrosine Transaminase (EC 2.6.1.1, 2.6.1.5, 2.6.1.57, 2.6.1.9), encoded by (g.29596.CDS.728 or g.29596.CDS.5599 or g.29596.CDS.5670 or g.29596.CDS.49 or g.29596.CDS.4099 or g.29596.CDS.980) or g.29596.CDS.980 or ((g.29596.CDS.237 or g.29596.CDS.4537 or g.29596.CDS.3898) and unknown gene).
- 3-(4-hydroxyphenyl)pyruvate + O2 -> CO2 + homogentisate in the cytosol. 4-Hydroxyphenylpyruvate:Oxygen Oxidoreductase (EC 1.13.11.27), encoded by g.29596.CDS.1481 or g.29596.CDS.1481.
- homogentisate + O2 -> 4-maleylacetoacetate + H+ in the cytosol. Homogentisate:Oxygen 1, 2-Oxidoreductase (Decyclizing) (EC 1.13.11.5), encoded by g.29596.CDS.1311.
- NAD+ + Prephenate -> 3-(4-hydroxyphenyl)pyruvate + CO2 + NADH in the cytosol. prephenate dehydrogenase (EC 1.3.1.12), encoded by 1121482.3.peg.167.
- NADP+ + Prephenate -> 3-(4-hydroxyphenyl)pyruvate + CO2 + NADPH in the cytosol. PrephenateNADP+ oxidoreductase(decarboxylating) (EC 1.3.1.13), encoded by g.29596.CDS.833.

Genes: g.29596.CDS.4374, g.29596.CDS.4641, g.29596.CDS.5898, g.29596.CDS.4756, g.29596.CDS.1481, g.29596.CDS.897, g.29596.CDS.3691, g.29596.CDS.3983, g.29596.CDS.1081, g.29596.CDS.1311, 1121482.3.peg.167, g.29596.CDS.833, g.29596.CDS.728, g.29596.CDS.5599, g.29596.CDS.5670, g.29596.CDS.49, g.29596.CDS.4099, g.29596.CDS.980, g.29596.CDS.237, g.29596.CDS.4537, g.29596.CDS.3898

Subsystem: Tyrosine metabolism